Protein modification > glycosylation > N-linked glycosylation > complex N-glycan maturation > N-acetylglucosaminyltransferase (GnT-II)
Trifolium pratense, MapMan bin assignment (PLAZA 5.0)

Identifier: 18.1.1.6.6
Parent bin: Protein modification > glycosylation > N-linked glycosylation > complex N-glycan maturation

Genes assigned to this bin (1):
- TPR.G23976
